L-kynurenine degradation in Chanos chanos

Class: Amino-acid degradation. Proteins placed by automatic annotation (unreviewed entries).

Sub-pathway: L-alanine and anthranilate from L-kynurenine
Step 1 of 1: kynureninase (EC 3.7.1.3). Genes: kynu (A0A6J2V3M8)
  L-kynurenine + H2O = anthranilate + L-alanine + H(+) [RHEA:16813]
  3-hydroxy-L-kynurenine + H2O = 3-hydroxyanthranilate + L-alanine + H(+) [RHEA:25143]

Sub-pathway: kynurenate from L-kynurenine
Step 1 of 2: kynurenine--oxoglutarate transaminase (EC 2.6.1.7); cysteine-S-conjugate beta-lyase (EC 4.4.1.13); kynurenine--glyoxylate transaminase (EC 2.6.1.63). Genes: LOC115827565 (A0A6J2WSS7)
  L-kynurenine + 2-oxoglutarate = kynurenate + L-glutamate + H2O [RHEA:65560]
  an S-substituted L-cysteine + H2O = a thiol + pyruvate + NH4(+) [RHEA:18121]
  L-kynurenine + glyoxylate = kynurenate + glycine + H2O [RHEA:65896]
  3-hydroxy-L-kynurenine + glyoxylate = xanthurenate + glycine + H2O [RHEA:65900]
